Type V secretion system in Neisseria meningitidis MC58

Genome GCF_000008805.1 (Betaproteobacteria); 3 of 4 orthologous groups present.

- FhaC, Two-partner (type Vb) secretion system  protein, HlyB/FhaC/ShlB/HecB family (COG2831): NMB_RS02575 (WP_002225614.1, 559 aa), NMB_RS09205 (WP_002225623.1, 595 aa), NMB_RS09285 (WP_002225635.1, 580 aa)
- TamB, Autotransporter translocation and assembly protein TamB (COG2911): NMB_RS11145 (WP_002225735.1, 1389 aa)
- Hia, Type Vc autotransporter adhesin, Ata/Hia family (COG5295): NMB_RS05125 (WP_002222588.1, 591 aa)
Not found in this genome: EstA (COG5571)
